RNA processing > RNA 5'-end capping > CBP80-CBP20 mRNA Cap-Binding complex (CBC)
Lactuca sativa, MapMan bin assignment (PLAZA 5.0)

Identifier: 16.1.3
Parent bin: RNA processing > RNA 5'-end capping
Child terms with annotated genes: RNA processing > RNA 5'-end capping > CBP80-CBP20 mRNA Cap-Binding complex (CBC) > component CBP80 (1); RNA processing > RNA 5'-end capping > CBP80-CBP20 mRNA Cap-Binding complex (CBC) > component CBP20 (2)

RNA processing > RNA 5'-end capping > CBP80-CBP20 mRNA Cap-Binding complex (CBC) > component CBP80 (1):
- Lsat_1_v5_gn_7_110720

RNA processing > RNA 5'-end capping > CBP80-CBP20 mRNA Cap-Binding complex (CBC) > component CBP20 (2):
- Lsat_1_v5_gn_2_108860
- Lsat_1_v5_gn_4_146681
